# Novobiocin biosynthesis - Helicobacter pylori 26695
KEGG pathway hpy00401
Organism: Helicobacter pylori 26695 (Prokaryotes > Bacteria > Campylobacterota > Helicobacter)
Projected from a reference pathway through KEGG orthologs, so not all of it need apply to this organism.
Class: Metabolism > Biosynthesis of other secondary metabolites

Reactions
* L-Tyrosine <=> 3-(4-Hydroxyphenyl)pyruvate. L-Tyrosine + 2-Oxoglutarate <=> 3-(4-Hydroxyphenyl)pyruvate + L-Glutamate (R00734, EC 2.6.1.1). Catalysed by aspartate aminotransferase: HP_0672.
* Prephenate => 3-(4-Hydroxyphenyl)pyruvate. Prephenate + NAD+ <=> 3-(4-Hydroxyphenyl)pyruvate + CO2 + NADH + H+ (R01728, EC 1.3.1.12). Catalysed by prephenate dehydrogenase: HP_1380.
